# Protein translocation > peroxisome > importomer translocation system > receptor monoubiquitination system > ubiquitin ligase component Pex12

Organism: Arabidopsis thaliana
Source: MapMan bin assignment (MapMan store resource 532)

Genes assigned to this bin (1):
- PEX12 (peroxin-12)

Identifier: 23.4.1.3.2
Parent bin: Protein translocation > peroxisome > importomer translocation system > receptor monoubiquitination system
